Organism: Acer truncatum
Source: MapMan bin assignment (PLAZA 5.0)

Component ALA (11):
Atru.chr11.1430, Atru.chr12.1181, Atru.chr6.2947, Atru.chr9.704, Atru.chr1.3789, Atru.chr11.1893, Atru.chr11.1892, Atru.chr5.2788, Atru.chr11.1909, Atru.chr6.2311_Atru.chr6.2312, Atru.chr6.2885

Regulatory component ALIS (4):
Atru.chr1.56, Atru.chr10.1108, Atru.chr12.1703, Atru.chr7.1995

MapMan bin: Solute transport > primary active transport > P-type ATPase superfamily > P4 family > phospholipid flippase complex
Identifier: 24.1.2.4.1
Parent bin: Solute transport > primary active transport > P-type ATPase superfamily > P4 family
Child terms with annotated genes: Solute transport > primary active transport > P-type ATPase superfamily > P4 family > phospholipid flippase complex > P4-type ATPase component ALA (11); Solute transport > primary active transport > P-type ATPase superfamily > P4 family > phospholipid flippase complex > regulatory component ALIS (4)
